Phenylpropanoid biosynthesis in Oryza punctata

Class: Aromatic compound metabolism. Proteins placed by automatic annotation (unreviewed entries).

Member: cinnamyl-alcohol dehydrogenase (EC 1.1.1.195). Genes: OPUNC04G22530 (A0A0E0KV34)
  (E)-cinnamyl alcohol + NADP(+) = (E)-cinnamaldehyde + NADPH + H(+) [RHEA:10392]
  (E)-coniferol + NADP(+) = (E)-coniferaldehyde + NADPH + H(+) [RHEA:22444]
  (E)-4-coumaroyl alcohol + NADP(+) = (E)-4-coumaraldehyde + NADPH + H(+) [RHEA:45724]
  (E)-sinapyl alcohol + NADP(+) = (E)-sinapaldehyde + NADPH + H(+) [RHEA:45704]
  (E)-caffeyl alcohol + NADP(+) = (E)-caffeyl aldehyde + NADPH + H(+) [RHEA:45728]
Member: cinnamyl-alcohol dehydrogenase (EC 1.1.1.195). Genes: OPUNC03G08590 (A0A0E0KAP8)
  (E)-cinnamyl alcohol + NADP(+) = (E)-cinnamaldehyde + NADPH + H(+) [RHEA:10392]
  (E)-sinapyl alcohol + NADP(+) = (E)-sinapaldehyde + NADPH + H(+) [RHEA:45704]
  (E)-coniferol + NADP(+) = (E)-coniferaldehyde + NADPH + H(+) [RHEA:22444]
  (E)-4-coumaroyl alcohol + NADP(+) = (E)-4-coumaraldehyde + NADPH + H(+) [RHEA:45724]
  (E)-caffeyl alcohol + NADP(+) = (E)-caffeyl aldehyde + NADPH + H(+) [RHEA:45728]
Member: cinnamyl-alcohol dehydrogenase (EC 1.1.1.195). Genes: OPUNC09G08080 (A0A0E0M0Z1)
  (E)-cinnamyl alcohol + NADP(+) = (E)-cinnamaldehyde + NADPH + H(+) [RHEA:10392]
  (E)-sinapyl alcohol + NADP(+) = (E)-sinapaldehyde + NADPH + H(+) [RHEA:45704]
  (E)-4-coumaroyl alcohol + NADP(+) = (E)-4-coumaraldehyde + NADPH + H(+) [RHEA:45724]
  (E)-coniferol + NADP(+) = (E)-coniferaldehyde + NADPH + H(+) [RHEA:22444]
  (E)-caffeyl alcohol + NADP(+) = (E)-caffeyl aldehyde + NADPH + H(+) [RHEA:45728]
Member: cinnamyl-alcohol dehydrogenase (EC 1.1.1.195). Genes: OPUNC04G04280 (A0A0E0KNB4), OPUNC09G08060 (A0A0E0M0Y8)
  (E)-cinnamyl alcohol + NADP(+) = (E)-cinnamaldehyde + NADPH + H(+) [RHEA:10392]
  (E)-4-coumaroyl alcohol + NADP(+) = (E)-4-coumaraldehyde + NADPH + H(+) [RHEA:45724]
  (E)-coniferol + NADP(+) = (E)-coniferaldehyde + NADPH + H(+) [RHEA:22444]
  (E)-sinapyl alcohol + NADP(+) = (E)-sinapaldehyde + NADPH + H(+) [RHEA:45704]
  (E)-caffeyl alcohol + NADP(+) = (E)-caffeyl aldehyde + NADPH + H(+) [RHEA:45728]
Member: cinnamyl-alcohol dehydrogenase (EC 1.1.1.195). Genes: OPUNC02G05830 (A0A0E0JWK2)
  (E)-cinnamyl alcohol + NADP(+) = (E)-cinnamaldehyde + NADPH + H(+) [RHEA:10392]
  (E)-4-coumaroyl alcohol + NADP(+) = (E)-4-coumaraldehyde + NADPH + H(+) [RHEA:45724]
  (E)-sinapyl alcohol + NADP(+) = (E)-sinapaldehyde + NADPH + H(+) [RHEA:45704]
  (E)-coniferol + NADP(+) = (E)-coniferaldehyde + NADPH + H(+) [RHEA:22444]
  (E)-caffeyl alcohol + NADP(+) = (E)-caffeyl aldehyde + NADPH + H(+) [RHEA:45728]
Member: alcohol dehydrogenase (EC 1.1.1.1); alcohol dehydrogenase [NAD(P)(+)] (EC 1.1.1.71). Genes: OPUNC03G06270 (A0A0E0K9V6)
  a secondary alcohol + NAD(+) = a ketone + NADH + H(+) [RHEA:10740]
  a primary alcohol + NAD(+) = an aldehyde + NADH + H(+) [RHEA:10736]
Other members. Genes: OPUNC08G20560 (A0A0E0LXL4)
